# Bacterial secretion system - Microbacterium schleiferi
KEGG pathway msf03070
Organism: Microbacterium schleiferi (Prokaryotes > Bacteria > Actinomycetota > Microbacterium)
Projected from a reference pathway through KEGG orthologs, so not all of it need apply to this organism.
Class: Environmental Information Processing > Membrane transport

Gram-negative bacteria secrete a wide range of proteins whose functions include biogenesis of organelles, such as pilli and flagella, nutrient acquisition, virulence, and efflux of drugs and other toxins. Six distinct secretion systems have been shown to mediate protein export through the inner and outer membranes of Gram-negative bacteria. These pathways are highly conserved throughout the Gram-negative bacterial species. In Gram-positive bacteria, secreted proteins are commonly translocated across the single membrane by the Sec pathway or the two-arginine (Tat) pathway.

## Genes
  secD (IT882_07690): protein translocase subunit SecD [K03072]
  secF (IT882_07685): protein translocase subunit SecF [K03074]
  secE (IT882_12725): preprotein translocase subunit SecE [K03073]
  secG (IT882_07070): preprotein translocase subunit SecG [K03075]
  secY (IT882_02025): preprotein translocase subunit SecY [K03076]
  IT882_07695: preprotein translocase subunit YajC [K03210]
  yidC (IT882_14360): membrane protein insertase YidC [K03217]
  yidC (IT882_16100): membrane protein insertase YidC [K03217]
  secA (IT882_03910): preprotein translocase subunit SecA [K03070; EC 7.4.2.8]
  IT882_15530: hypothetical protein [K03070; EC 7.4.2.8]
  ftsY (IT882_09200): signal recognition particle-docking protein FtsY [K03110]
  ffh (IT882_09175): signal recognition particle protein [K03106; EC 3.6.5.4]
  tatA (IT882_07345): Sec-independent protein translocase subunit TatA [K03116]
  IT882_10445: Sec-independent protein translocase TatB [K03117]
  tatC (IT882_07350): twin-arginine translocase subunit TatC [K03118]
  IT882_05400: type IV secretory system conjugative DNA transfer family protein [K03205; EC 7.4.2.8]
  IT882_08095: type IV secretory system conjugative DNA transfer family protein [K03205; EC 7.4.2.8]
